Organism: Candidatus Protofrankia datiscae. Proteins placed by automatic annotation (unreviewed entries).

Sub-pathway: UDP from UMP (UMPK route)
Step 1 of 1: UMP kinase (EC 2.7.4.22). Genes: pyrH (FsymDg_3660, F8AVM3)
  UMP + ATP = UDP + ADP [RHEA:24400]

Sub-pathway: CTP from UDP
Step 2 of 2: CTP synthase (glutamine hydrolyzing) (EC 6.3.4.2). Genes: pyrG (FsymDg_3249, F8AZ83)
  UTP + L-glutamine + ATP + H2O = CTP + L-glutamate + ADP + phosphate + 2 H(+) [RHEA:26426]
  UTP + NH4(+) + ATP = CTP + ADP + phosphate + 2 H(+) [RHEA:16597]
  L-glutamine + H2O = L-glutamate + NH4(+) [RHEA:15889]

Pathway: CTP biosynthesis via de novo pathway (pyrimidine metabolism) in Candidatus Protofrankia datiscae.
